# FoxO signaling pathway - Contarinia nasturtii (swede midge)
KEGG pathway cns04068
Organism: Contarinia nasturtii (swede midge) (Eukaryotes > Animals > Insects > Diptera)
Derived from the reference map by orthology, which does not show that the pathway is active here.
Class: Environmental Information Processing > Signal transduction

The forkhead box O (FOXO) family of transcription factors regulates the expression of genes in cellular physiological events including apoptosis, cell-cycle control, glucose metabolism, oxidative stress resistance, and longevity. A central regulatory mechanism of FOXO proteins is phosphorylation by the serine-threonine kinase Akt/protein kinase B (Akt/PKB), downstream of phosphatidylinositol 3-kinase (PI3K), in response to insulin or several growth factors. Phosphorylation at three conserved residues results in the export of FOXO proteins from the nucleus to the cytoplasm, thereby decreasing expression of FOXO target genes. In contrast, the stress-activated c-Jun N-terminal kinase (JNK) and the energy sensing AMP-activated protein kinase (AMPK), upon oxidative and nutrient stress stimuli phosphorylate and activate FoxOs. Aside from PKB, JNK and AMPK, FOXOs are regulated by multiple players through several post-translational modifications, including phosphorylation, but also acetylation, methylation and ubiquitylation.

## Interactions and regulation (reference wiring, genes placed by orthology)
Key: -> activation, -| inhibition, => induced expression, =| repressed expression, --- binding, -+- dissociation, ..> indirect effect, -/- lost interaction, ... state change.
babo -> Smox
ADP -> Lkb1
Lkb1 -> AMPKalpha/alc; foxo (phosphorylation)
AMPKalpha/alc -> foxo (phosphorylation)
AMP -> Lkb1
Med -> Smox
116345496 [JNK] -> foxo (phosphorylation)
116347129 [NLK] -| foxo (phosphorylation)
116340098 [INS] -> 116348943 [INSR]
116348943 [INSR] -> chico
chico -> Pi3K92E/Pi3K21B
Pi3K92E/Pi3K21B -> Phosphatidylinositol-3,4,5-trisphosphate
Phosphatidylinositol-3,4,5-trisphosphate -> Pdk1
Pdk1 -> IKKbeta; 116347192 [AKT]/116349692 [AKT] (phosphorylation)
116347192 [AKT]/116349692 [AKT] -> IKKbeta (phosphorylation)
116347192 [AKT]/116349692 [AKT] -| foxo (phosphorylation)
IKKbeta -| foxo (phosphorylation)
homer -> Pi3K92E/Pi3K21B (indirect effect)
dco -> foxo (phosphorylation)
116338437 [P38] -> foxo (phosphorylation)
Cdk2 -| foxo (phosphorylation)
Art1/116349931 [PRMT1] -> foxo (methylation)
Usp7/116342830 [USP7] -| foxo
foxo => CycB/CycB3; 116341650 [CCND2]; polo/SAK/116349104 [PLK1]; 116345075 [GADD45]/116345300 [GADD45]/116351186 [GADD45]; BNIP3; Atg12; Atg8a; 116337910 [katE]; Sod2; tefu; Pepck1; G6P; 116352163 [FBXO25_32]
Egfr -> drk
drk -> Sos
116342361 [BRAF] -> 116347451 [MAP2K1] group (116347451 [MAP2K1], 116340771 [MAP2K1], 116348270 [MAP2K1], 116342246 [MAP2K1]) (phosphorylation)
116347451 [MAP2K1] group -> rl (phosphorylation)
rl -| foxo (phosphorylation)

## Genes
babo (116345627): TGF-beta receptor type-1 isoform X1 [K04674; EC 2.7.11.30]
Med (116350685): mothers against decapentaplegic homolog 4 isoform X1 [K04501]
Smox (116350367): mothers against decapentaplegic homolog 3 [K23605]
Lkb1 (116346871): serine/threonine-protein kinase STK11 isoform X1 [K07298; EC 2.7.11.1]
AMPKalpha (116350767): 5'-AMP-activated protein kinase catalytic subunit alpha-2 [K07198; EC 2.7.11.31]
alc (116349301): 5'-AMP-activated protein kinase subunit beta-2 [K07199]
116347129: LOW QUALITY PROTEIN: serine/threonine-protein kinase NLK-like [K04468; EC 2.7.11.24]
Skp2 (116339189): S-phase kinase-associated protein 2 [K03875]
116343977: E3 ubiquitin-protein ligase Mdm2-like [K06643; EC 2.3.2.27]
nej (116344416): histone acetyltransferase p300 isoform X1 [K04498; EC 2.3.1.48]
Sirt1 (116344668): NAD-dependent protein deacetylase sirtuin-1 isoform X1 [K11411; EC 2.3.1.286]
Usp7 (116347130): ubiquitin carboxyl-terminal hydrolase 7 [K11838; EC 3.4.19.12]
116342830: uncharacterized protein LOC116342830 isoform X1 [K11838; EC 3.4.19.12]
116345496: stress-activated protein kinase JNK-like [K04440; EC 2.7.11.24]
116340098: bombyxin B-1 homolog isoform X1 [K04526]
116348943: insulin-like receptor isoform X1 [K04527; EC 2.7.10.1]
chico (116338347): serine-rich adhesin for platelets isoform X1 [K16172]
Pi3K92E (116339338): phosphatidylinositol 4,5-bisphosphate 3-kinase catalytic subunit beta isoform [K00922; EC 2.7.1.153]
Pi3K21B (116337413): phosphatidylinositol 3-kinase regulatory subunit gamma [K02649]
Pdk1 (116351052): 3-phosphoinositide-dependent protein kinase 1 isoform X1 [K06276; EC 2.7.11.1]
IKKbeta (116338941): inhibitor of nuclear factor kappa-B kinase subunit alpha [K07209; EC 2.7.11.10]
116347192: RAC serine/threonine-protein kinase-like [K04456; EC 2.7.11.1]
116349692: RAC serine/threonine-protein kinase-like [K04456; EC 2.7.11.1]
foxo (116341545): forkhead box protein O isoform X1 [K09408]
homer (116349280): homer protein homolog 2 [K15010]
dco (116337353): discs overgrown protein kinase [K08960; EC 2.7.11.1]
Egfr (116340995): epidermal growth factor receptor [K04361; EC 2.7.10.1]
drk (116352612): protein enhancer of sevenless 2B [K04364]
Sos (116341426): protein son of sevenless isoform X1 [K03099]
116342361: raf homolog serine/threonine-protein kinase Raf [K04365; EC 2.7.11.1]
116347451: dual specificity mitogen-activated protein kinase kinase dSOR1-like [K04368; EC 2.7.12.2]
116340771: dual specificity mitogen-activated protein kinase kinase dSOR1-like [K04368; EC 2.7.12.2]
116348270: dual specificity mitogen-activated protein kinase kinase dSOR1-like [K04368; EC 2.7.12.2]
116342246: dual specificity mitogen-activated protein kinase kinase dSOR1-like [K04368; EC 2.7.12.2]
rl (116343982): mitogen-activated protein kinase 1 [K04371; EC 2.7.11.24]
116338437: mitogen-activated protein kinase p38b-like [K04441; EC 2.7.11.24]
Cdk2 (116349809): cyclin-dependent kinase 2 [K02206; EC 2.7.11.22]
Art1 (116338902): protein arginine N-methyltransferase 1 isoform X1 [K11434; EC 2.1.1.319]
116349931: protein arginine N-methyltransferase 1-like [K11434; EC 2.1.1.319]
116340928: fork head domain transcription factor slp2-like [K09385]
CycB (116352558): G2/mitotic-specific cyclin-B [K21770]
CycB3 (116350837): G2/mitotic-specific cyclin-B3 [K21771]
116341650: G1/S-specific cyclin-D2 [K10151]
116349104: serine/threonine-protein kinase PLK1-like isoform X1 [K06631; EC 2.7.11.21]
polo (116349783): serine/threonine-protein kinase polo [K06631; EC 2.7.11.21]
SAK (116346000): serine/threonine-protein kinase PLK4 [K08863; EC 2.7.11.21]
116345075: uncharacterized protein LOC116345075 [K04402]
116345300: uncharacterized protein LOC116345300 [K04402]
116351186: growth arrest and DNA damage-inducible protein GADD45 alpha-like [K04402]
BNIP3 (116337107): BCL2/adenovirus E1B 19 kDa protein-interacting protein 3 [K15464]
Atg12 (116343090): autophagy protein 12-like [K08336]
Atg8a (116339465): gamma-aminobutyric acid receptor-associated protein [K08341]
116337910: catalase [K03781; EC 1.11.1.6]
Sod2 (116342484): superoxide dismutase [Mn], mitochondrial [K04564; EC 1.15.1.1]
tefu (116338418): serine/threonine-protein kinase ATM [K04728; EC 2.7.11.1]
Pepck1 (116338890): phosphoenolpyruvate carboxykinase [GTP] [K01596; EC 4.1.1.32]
G6P (116338688): glucose-6-phosphatase 2 [K01084; EC 3.1.3.9]
116352163: F-box only protein 32 [K10305]
